# Glycosaminoglycan biosynthesis - keratan sulfate - Harpegnathos saltator (Jerdon's jumping ant)
KEGG pathway hst00533
Organism: Harpegnathos saltator (Jerdon's jumping ant) (Eukaryotes > Animals > Insects > Hymenoptera)
The steps and any description are KEGG's general ones. This genome's genes are matched to them by orthology.
Class: Metabolism > Glycan biosynthesis and metabolism

Keratan sulfate (KS) is a glycosaminoglycan with the basic disaccharide unit of N-acetyllactosamine, Gal(b1-4)GlcNAc(b1-3), with sulfate esters at C-6 of GlcNAc and Gal residues. There are two types of KS distinguished by the protein linkage: type I for N-linked via the N-glycan core structure and type II for O-linked via the O-glycan core 2 structure.

Genes
- FucT6 (105180734): alpha-(1,6)-fucosyltransferase [K00717; EC 2.4.1.68]
- 105181770: carbohydrate sulfotransferase 5 isoform X1 [K09671; EC 2.8.2.-]
